One subsystem of EMBL GEMs Thalassospira lucentensis MCCC 1A00383 DSM 14000, a genome-scale metabolic model of Thalassospira lucentensis MCCC 1A00383 DSM 14000: 4 reactions and 1 gene.
The model file names no subsystems; reactions are grouped by the subsystem or pathway that their identifiers have in BiGG, VMH, KEGG or MetaCyc, so a group may be only a fragment of its pathway.

reaction | equation | compartment | EC | gene rule | PMID
GGLUCT2 | 5 L Glutamyl L alanine => L-Alanine + 5-Oxoproline | cytosol | - | - | -
FACOALPREPH | ATP + CoA + Phthiocerol precursor => AMP + Diphosphate + Phthiocerol precursor bound coenzyme A | cytosol | - | - | -
PREPTTA | Acyl carrier protein + Phthiocerol precursor bound coenzyme A <=> CoA + Phthiocerol precursor bound ACP | cytosol | - | - | -
PREPHACPH | H2O + Phthiocerol precursor bound ACP => Acyl carrier protein + H+ + Phthiocerol precursor | cytosol | - | WP_022731497.1 | -

Subsystem: Membrane Metabolism